Organism: Asticcacaulis benevestitus DSM 16100 = ATCC BAA-896. Proteins placed by automatic annotation (unreviewed entries).

Sub-pathway: (S)-tetrahydrodipicolinate from L-aspartate
Step 1 of 4: aspartate kinase (EC 2.7.2.4). Genes: ABENE_04880 (V4Q1V1)
  L-aspartate + ATP = 4-phospho-L-aspartate + ADP [RHEA:23776]
Step 2 of 4: aspartate-semialdehyde dehydrogenase (EC 1.2.1.11). Genes: asd (ABENE_05105, V4Q1Z4)
  L-aspartate 4-semialdehyde + phosphate + NADP(+) = 4-phospho-L-aspartate + NADPH + H(+) [RHEA:24284]
Step 3 of 4: 4-hydroxy-tetrahydrodipicolinate synthase (EC 4.3.3.7). Genes: dapA (ABENE_06365, V4Q0G8), dapA (ABENE_03990, V4Q2E2), dapA (ABENE_06950, V4RNL8)
  L-aspartate 4-semialdehyde + pyruvate = (2S,4S)-4-hydroxy-2,3,4,5-tetrahydrodipicolinate + H2O + H(+) [RHEA:34171]
Step 4 of 4: 4-hydroxy-tetrahydrodipicolinate reductase (EC 1.17.1.8). Genes: dapB (ABENE_12660, V4PXY1)
  (S)-2,3,4,5-tetrahydrodipicolinate + NAD(+) + H2O = (2S,4S)-4-hydroxy-2,3,4,5-tetrahydrodipicolinate + NADH + H(+) [RHEA:35323]
  (S)-2,3,4,5-tetrahydrodipicolinate + NADP(+) + H2O = (2S,4S)-4-hydroxy-2,3,4,5-tetrahydrodipicolinate + NADPH + H(+) [RHEA:35331]

Sub-pathway: LL-2,6-diaminopimelate from (S)-tetrahydrodipicolinate (succinylase route)
Step 1 of 3: 2,3,4,5-tetrahydropyridine-2,6-dicarboxylate N-succinyltransferase (EC 2.3.1.117). Genes: dapD (ABENE_10220, V4Q0M6)
  (S)-2,3,4,5-tetrahydrodipicolinate + succinyl-CoA + H2O = (S)-2-succinylamino-6-oxoheptanedioate + CoA [RHEA:17325]
Step 3 of 3: succinyl-diaminopimelate desuccinylase (EC 3.5.1.18). Genes: dapE (ABENE_03585, V4Q0P5)
  N-succinyl-(2S,6S)-2,6-diaminopimelate + H2O = (2S,6S)-2,6-diaminopimelate + succinate [RHEA:22608]

Sub-pathway: DL-2,6-diaminopimelate from LL-2,6-diaminopimelate
Step 1 of 1: diaminopimelate epimerase (EC 5.1.1.7). Genes: dapF (ABENE_05340, V4PZE6)
  (2S,6S)-2,6-diaminopimelate = meso-2,6-diaminopimelate [RHEA:15393]

Sub-pathway: L-lysine from DL-2,6-diaminopimelate
Step 1 of 1: diaminopimelate decarboxylase (EC 4.1.1.20). Genes: lysA (ABENE_05010, V4Q767)
  meso-2,6-diaminopimelate + H(+) = L-lysine + CO2 [RHEA:15101]

Pathway: L-lysine biosynthesis via DAP pathway (amino-acid biosynthesis) in Asticcacaulis benevestitus DSM 16100 = ATCC BAA-896.
